Pathway: Cobalamin transport and metabolism - Paralichthys olivaceus (Japanese flounder)
KEGG pathway pov04980
Organism: Paralichthys olivaceus (Japanese flounder) (Eukaryotes > Animals > Fishes > other Teleostei)
Derived from the reference map by orthology, which does not show that the pathway is active here.
Class: Organismal Systems > Digestive system

[Interactions and regulation (reference wiring, genes placed by orthology)]
* znf143b binds hcfc1a/hcfc1b/109648150 [HCFC1].
* znf143b is linked to thap11 (relation type not given).
* hcfc1a/hcfc1b/109648150 [HCFC1] induces expression of mmachc.
* mmab activates Cob(II)alamin by binding.
* Cobamide coenzyme activates mmut.
* Cobamide coenzyme binds mmaa.
* mmaa binds mmut.
* tcn2 binds Cyanocobalamin/Methylcobalamin/Cobamide coenzyme.
* tcn2 dissociates from Cyanocobalamin/Methylcobalamin/Cobamide coenzyme.
* Hydroxocobalamin/Cyanocobalamin/Methylcobalamin activates mmachc by binding.
* Cob(II)alamin binds mmadhcb/mmadhca.
* Cob(II)alamin activates mmadhcb/mmadhca by binding.
* mmadhcb/mmadhca changes state to Cob(II)alamin.
* [Methionine synthase]-cob(II)alamin activates mtrr by binding.

[Genes]
* mtr (109626681): methionine synthase [K00548; EC 2.1.1.13]
* mtrr (109629723): methionine synthase reductase [K00597; EC 1.16.1.8]
* mmab (109638220): cob(I)alamin adenosyltransferase [K00798; EC 2.5.1.17]
* mmut (109642298): methylmalonyl-CoA mutase, mitochondrial [K01847; EC 5.4.99.2]
* abcd4 (109636180): ATP-binding cassette sub-family D member 4 [K05678; EC 7.6.2.8]
* mmaa (109638236): GTPase [K07588; EC 3.6.5.-]
* prdx2 (109627601): peroxiredoxin-2 [K13279; EC 1.11.1.24]
* prdx1 (109647605): peroxiredoxin-1 [K13279; EC 1.11.1.24]
* lmbrd1 (109629463): LMBR1 domain-containing protein 1 [K14617]
* mmachc (109625330): cyanocobalamin reductase (cyanide-eliminating) / alkylcobalamin dealkylase [K14618; EC 1.16.1.6, 2.5.1.151]
* tcn2 (109638186): transcobalamin-2 [K14619]
* hcfc1a (109629148): host cell factor 1 isoform X1 [K14966]
* hcfc1b (109647167): host cell factor 1-like [K14966]
* 109648150: host cell factor 1-like [K14966]
* znf143b (109624606): zinc finger protein 143/76 [K20828]
* thap11 (109636852): THAP domain-containing protein 11 [K23211]
* mmadhcb (109637333): cobalamin trafficking protein CblD [K26006]
* mmadhca (109639733): cobalamin trafficking protein CblD [K26006]
